Chorismate biosynthesis in Sediminivirga luteola

Class: Metabolic intermediate biosynthesis. Proteins placed by automatic annotation (unreviewed entries).

Sub-pathway: chorismate from D-erythrose 4-phosphate and phosphoenolpyruvate
Step 1 of 7: 3-deoxy-7-phosphoheptulonate synthase (EC 2.5.1.54). Genes: GCM10011333_25430 (A0A8J2TZQ1)
  D-erythrose 4-phosphate + phosphoenolpyruvate + H2O = 7-phospho-2-dehydro-3-deoxy-D-arabino-heptonate + phosphate [RHEA:14717]
Step 2 of 7: 3-dehydroquinate synthase (EC 4.2.3.4). Genes: aroB (GCM10011333_21000, A0A8J2XLF4)
  7-phospho-2-dehydro-3-deoxy-D-arabino-heptonate = 3-dehydroquinate + phosphate [RHEA:21968]
Step 3 of 7: 3-dehydroquinate dehydratase (EC 4.2.1.10). Genes: aroQ (GCM10011333_06470, A0A8J2TW48)
  3-dehydroquinate = 3-dehydroshikimate + H2O [RHEA:21096]
Step 5 of 7: shikimate kinase (EC 2.7.1.71). Genes: aroK (GCM10011333_20990, A0A8J2XKW5)
  shikimate + ATP = 3-phosphoshikimate + ADP + H(+) [RHEA:13121]
Step 6 of 7: 3-phosphoshikimate 1-carboxyvinyltransferase (EC 2.5.1.19). Genes: aroA1 (GCM10011333_07910, A0A8J2XJR2)
  3-phosphoshikimate + phosphoenolpyruvate = 5-O-(1-carboxyvinyl)-3-phosphoshikimate + phosphate [RHEA:21256]
Step 7 of 7: chorismate synthase (EC 4.2.3.5). Genes: aroC (GCM10011333_20980, A0A8J2XKW2)
  5-O-(1-carboxyvinyl)-3-phosphoshikimate = chorismate + phosphate [RHEA:21020]
